D-Amino acid metabolism - Ornithinimicrobium cryptoxanthini
KEGG pathway ocp00470
Organism: Ornithinimicrobium cryptoxanthini (Prokaryotes > Bacteria > Actinomycetota > Ornithinimicrobium)
The steps and any description are KEGG's general ones. This genome's genes are matched to them by orthology.
Class: Metabolism > Metabolism of other amino acids

## Reactions
L-Alanine <=> D-Alanine (R00401, EC 5.1.1.1). Catalysed by alanine racemase: alr (NF557_14100).
D-Alanine => D-Alanyl-D-alanine. ATP + 2 D-Alanine <=> ADP + Orthophosphate + D-Alanyl-D-alanine (R01150, EC 6.3.2.4). Catalysed by D-alanine-D-alanine ligase: NF557_11355.
D-Glutamine => D-Glutamate. D-Glutamine + H2O <=> D-Glutamate + Ammonia (R01579, EC 3.5.1.2). Catalysed by glutaminase: glsA (NF557_03965).
D-Glutamate => UDP-N-acetylmuramoyl-L-alanyl-D-glutamate. ATP + UDP-N-acetylmuramoyl-L-alanine + D-Glutamate <=> ADP + Orthophosphate + UDP-N-acetylmuramoyl-L-alanyl-D-glutamate (R02783, EC 6.3.2.9). Catalysed by UDP-N-acetylmuramoylalanine--D-glutamate ligase: murD (NF557_05960).
N-Acetyl-D-glutamate <=> N-Acetyl-L-glutamate (R13097, EC 5.1.1.25). Catalysed by L-Ala-D/L-Glu epimerase / N-acetyl-D-glutamate racemase: NF557_05670.
L-Glutamate <=> D-Glutamate (R00260, EC 5.1.1.3). Catalysed by glutamate racemase: murI (NF557_13170).
D-Phenylalanine => Phenylpyruvate. D-Phenylalanine + H2O + Quinone <=> Phenylpyruvate + Ammonia + Hydroquinone (R01374, EC 1.4.5.1). Catalysed by D-amino-acid dehydrogenase: NF557_01690.
meso-2,6-Diaminoheptanedioate => L-Lysine. meso-2,6-Diaminoheptanedioate <=> L-Lysine + CO2 (R00451, EC 4.1.1.20). Catalysed by diaminopimelate decarboxylase: NF557_05445.
D-Lysine <=> (2R,5S)-2,5-Diaminohexanoate (R02852, EC 5.4.3.3). Catalysed by beta-lysine 5,6-aminomutase alpha subunit: NF557_08920; beta-lysine 5,6-aminomutase beta subunit: NF557_08915.
